Homologous recombination - Jeotgalibaca sp. PTS2502
KEGG pathway jep03440
Organism: Jeotgalibaca sp. PTS2502 (Prokaryotes > Bacteria > Bacilli > Jeotgalibaca)
Projected from a reference pathway through KEGG orthologs, so not all of it need apply to this organism.
Class: Genetic Information Processing > Replication and repair

## Genes
BW721_03050: single-stranded-DNA-specific exonuclease RecJ [K07462; EC 3.1.-.-]
BW721_08485: single-stranded DNA-binding protein [K03111]
BW721_06750: hypothetical protein [K03111]
BW721_08465: DNA replication/repair protein RecF [K03629]
BW721_03020: DNA repair protein RecO [K03584]
BW721_09225: recombination protein RecR [K06187]
BW721_03920: recombinase RecA [K03553]
BW721_05355: DNA polymerase I [K02335; EC 2.7.7.7]
BW721_03885: Holliday junction branch migration protein RuvA [K03550]
BW721_03880: Holliday junction branch migration DNA helicase RuvB [K03551; EC 5.6.2.4]
BW721_04285: ATP-dependent DNA helicase RecG [K03655; EC 5.6.2.4]
BW721_04625: exodeoxyribonuclease V subunit alpha [K03581; EC 3.1.11.5]
BW721_03865: DNA polymerase III subunit alpha [K02337; EC 2.7.7.7]
polC (BW721_03120): PolC-type DNA polymerase III [K03763; EC 2.7.7.7]
BW721_08455: DNA polymerase III subunit beta [K02338; EC 2.7.7.7]
BW721_09215: DNA polymerase III subunit gamma/tau [K02343; EC 2.7.7.7]
BW721_04445: DNA polymerase III subunit delta [K02340; EC 2.7.7.7]
BW721_09245: DNA polymerase III subunit delta' [K02341; EC 2.7.7.7]
BW721_01380: hypothetical protein [K02342; EC 2.7.7.7]
BW721_07330: hypothetical protein [K02342; EC 2.7.7.7]
BW721_04340: primosomal protein N' [K04066; EC 5.6.2.4]
